One subsystem of EMBL GEMs Hymenobacter psychrotolerans DSM 18569, a genome-scale metabolic model of Hymenobacter psychrotolerans DSM 18569: 6 reactions and 3 genes.
The model file names no subsystems; reactions are grouped by the subsystem or pathway that their identifiers have in BiGG, VMH, KEGG or MetaCyc, so a group may be only a fragment of its pathway.

1. 4 Hydroxyphenylpyruvateoxygen oxidoreductase, EC 1.13.11.27
   3-(4-Hydroxyphenyl)pyruvate + O2 => CO2 + Homogentisate  (cytosol)
   Genes: WP_073284191.1

2. Homogentisateoxygen 1 2 oxidoreductase  decyclizing, EC 1.13.11.5
   O2 + Homogentisate => H+ + 4 Maleylacetoacetate  (cytosol)

3. Maleylacetoacetate isomerase, EC 5.2.1.2
   4 Maleylacetoacetate => 4 Fumarylacetoacetate  (cytosol)

4. Fumarylacetoacetase, EC 3.7.1.2
   H2O + 4 Fumarylacetoacetate => Acetoacetate + Fumarate + H+  (cytosol)
   Genes: WP_073281939.1

5. 5 carboxymethyl 2 hydroxymuconate delta isomerase, EC 5.3.3.10
   5-Carboxymethyl-2-hydroxymuconate => 5-Carboxy-2-oxohept-3-enedioate  (cytosol)

6. 2-hydroxyhepta-2,4-diene-1,7-dioate isomerase
   2-Hydroxyhepta-2-4-dienedioate <=> 2-Oxohept-3-ene-1,7-dioate  (cytosol)
   Genes: WP_073288548.1

Genes: WP_073284191.1, WP_073281939.1, WP_073288548.1

Subsystem: Tyrosine metabolism